Organism: Thermoflavifilum thermophilum. Proteins placed by automatic annotation (unreviewed entries).

Member: dTDP-4-dehydrorhamnose 3,5-epimerase (EC 5.1.3.13). Genes: SAMN05660895_1708 (A0A1I7NFK6)
  dTDP-4-dehydro-6-deoxy-alpha-D-glucose = dTDP-4-dehydro-beta-L-rhamnose [RHEA:16969]
Member: dTDP-4-dehydrorhamnose reductase (EC 1.1.1.133). Genes: SAMN05660895_2247 (A0A1I7NLG1)
  dTDP-beta-L-rhamnose + NADP(+) = dTDP-4-dehydro-beta-L-rhamnose + NADPH + H(+) [RHEA:21796]

Pathway: dTDP-L-rhamnose biosynthesis (carbohydrate biosynthesis) in Thermoflavifilum thermophilum.
